Dimethylallyl diphosphate biosynthesis in Candidatus Marinarcus aquaticus

Class: Isoprenoid biosynthesis. Proteins placed by automatic annotation (unreviewed entries).

Sub-pathway: dimethylallyl diphosphate from (2E)-4-hydroxy-3-methylbutenyl diphosphate
Step 1 of 1: 4-hydroxy-3-methylbut-2-enyl diphosphate reductase (EC 1.17.7.4). Genes: ispH (CRV04_07795, A0A4Q0XQ83)
  dimethylallyl diphosphate + 2 oxidized [2Fe-2S]-[ferredoxin] + H2O = (2E)-4-hydroxy-3-methylbut-2-enyl diphosphate + 2 reduced [2Fe-2S]-[ferredoxin] + 2 H(+) [RHEA:24825]
  isopentenyl diphosphate + 2 oxidized [2Fe-2S]-[ferredoxin] + H2O = (2E)-4-hydroxy-3-methylbut-2-enyl diphosphate + 2 reduced [2Fe-2S]-[ferredoxin] + 2 H(+) [RHEA:24488]
